EMBL GEMs Cesiribacter andamanensis AMV16: Fatty acid synthesis
Organism: Cesiribacter andamanensis AMV16
3 reactions and 2 genes.
The model file names no subsystems; reactions are grouped by the subsystem or pathway that their identifiers have in BiGG, VMH, KEGG or MetaCyc, so a group may be only a fragment of its pathway.

reaction | equation | compartment | EC | gene rule | PMID
KAS13: B-ketoacyl synthetase (octadecanoate) | Acetyl-CoA + 23 H+ + 8 Malonyl-CoA + 16 NADPH → 8 CO2 + 9 CoA + 7 H2O + 16 NADP+ + Octadecanoate (n-C18:0) | cytosol | 2.3.1.41 | WP_009195175.1 and WP_009196711.1 | -
KAS17: B-ketoacyl synthetase (n-C18:1) | Acetyl-CoA + 22 H+ + 8 Malonyl-CoA + 15 NADPH → 8 CO2 + 9 CoA + 7 H2O + 15 NADP+ + Octadecenoate (n-C18:1) | cytosol | - | WP_009195175.1 and WP_009196711.1 | -
KAS7: B-ketoacyl synthetase (n-C16:1) | Acetyl-CoA + 19 H+ + 7 Malonyl-CoA + 13 NADPH → 7 CO2 + 8 CoA + 6 H2O + Hexadecenoate (n-C16:1) + 13 NADP+ | cytosol | - | WP_009195175.1 and WP_009196711.1 | -

Genes: WP_009195175.1, WP_009196711.1